tgfbi
Organism: Xenopus tropicalis

Receptors in cell-cell communication lists:
1. stab1: listed by ConnectomeDB2025; inferred from the human pair; PMID 36325910
2. stab2: listed by ConnectomeDB2025; inferred from the human pair; PMID 36325910